# Selenocompound metabolism - Dorea formicigenerans
KEGG pathway dfm00450
Organism: Dorea formicigenerans (Prokaryotes > Bacteria > Clostridia > Dorea)
Genes are placed on KEGG's reference pathway by orthology. The organism may not use every step.
Class: Metabolism > Metabolism of other amino acids

## Reactions
- L-Seryl-tRNA(Sec) + Selenophosphoric acid => L-Selenocysteinyl-tRNA(Sec). L-Seryl-tRNA(Sec) + Selenophosphoric acid <=> L-Selenocysteinyl-tRNA(Sec) + Orthophosphate (R08219, EC 2.9.1.1). Catalysed by L-seryl-tRNA(Ser) seleniumtransferase: selA (NQ560_01745).
- L-Selenocystathionine => Selenohomocysteine. L-Selenocystathionine + H2O <=> Selenohomocysteine + Ammonia + Pyruvate (R04941, EC 4.4.1.13). Catalysed by cysteine-S-conjugate beta-lyase: NQ560_11205.
- Selenohomocysteine => L-Selenomethionine. Selenohomocysteine + 5-Methyltetrahydropteroyltri-L-glutamate <=> L-Selenomethionine + Tetrahydropteroyltri-L-glutamate (R09365, EC 2.1.1.13). Catalysed by 5-methyltetrahydrofolate--homocysteine methyltransferase: NQ560_08430.
- L-Selenomethionine => Selenomethionyl-tRNA(Met). ATP + L-Selenomethionine + tRNA(Met) <=> AMP + Diphosphate + Selenomethionyl-tRNA(Met) (R04773, EC 6.1.1.10). Catalysed by methionyl-tRNA synthetase: metG (NQ560_00460).
- Selenite => Hydrogen selenide. Hydrogen selenide + 3 NADP+ + 3 H2O <=> Selenite + 3 NADPH + 5 H+ (R03596, EC 1.8.1.9). Catalysed by thioredoxin reductase (NADPH): trxB (NQ560_05530), trxB (NQ560_09130), trxB (NQ560_09845).
- Methylselenic acid => Methaneselenol. 2 NADPH + 2 H+ + Methylselenic acid <=> 2 NADP+ + 2 H2O + Methaneselenol (R09372, EC 1.8.1.9). Catalysed by thioredoxin reductase (NADPH): trxB.
